Pathway: Glycerolipid metabolism - Bartonella krasnovii OE 1-1
KEGG pathway barn00561
Organism: Bartonella krasnovii OE 1-1 (Prokaryotes > Bacteria > Alphaproteobacteria > Bartonella)
Derived from the reference map by orthology, which does not show that the pathway is active here.
Class: Metabolism > Lipid metabolism

Reactions:
- 1-Acyl-sn-glycerol 3-phosphate => Phosphatidate. Phosphatidate + CoA <=> 1-Acyl-sn-glycerol 3-phosphate + Acyl-CoA (R02241, EC 2.3.1.51). Catalysed by 1-acyl-sn-glycerol-3-phosphate acyltransferase: D1092_08500.
- Acyl phosphate + sn-Glycerol 3-phosphate => 1-Acyl-sn-glycerol 3-phosphate. Acyl phosphate + sn-Glycerol 3-phosphate <=> 1-Acyl-sn-glycerol 3-phosphate + Orthophosphate (R12241, EC 2.3.1.275). Catalysed by acyl phosphate:glycerol-3-phosphate acyltransferase: plsY (D1092_04380).
- D-Glyceraldehyde <=> D-Glycerate. D-Glyceraldehyde + NAD+ + H2O <=> D-Glycerate + NADH + H+ (R01752, EC 1.2.1.3). Catalysed by aldehyde dehydrogenase (NAD+): D1092_00915.
- Acyl-[acyl-carrier protein] => Acyl phosphate. Acyl-[acyl-carrier protein] + Orthophosphate <=> Acyl phosphate + Acyl-carrier protein (R12240, EC 2.3.1.274). Catalysed by phosphate acyltransferase: plsX (D1092_04820).
